Organism: Sisymbrium irio
Source: PlantRegMap (part 1 of 2)
Method: promoter scan with the factor's binding motif, no further support

Genes with the motif in their promoter (2885):
676695254, 676695766, 676697490, 676697744, 676697792, 676697816, 676697842, 676697870, 676697936, 676698116, 676698134, 676698156, 676698286, 676698372, 676698654, 676698690, 676698698, 676698822, 676698960, 676699046, 676699126, 676699198, 676699212, 676699220, 676699344,
676699574, 676699712, 676699774, 676699784, 676699878, 676699904, 676700072, 676700224, 676700230, 676700322, 676700328, 676700762, 676700842, 676700912, 676700952, 676701210, 676701236, 676701272, 676701392, 676701518, 676701930, 676702116, 676702162, 676702174, 676702254,
676702258, 676702294, 676702312, 676702332, 676702352, 676702412, 676702610, 676702728, 676702820, 676702888, 676702918, 676702946, 676702968, 676702994, 676703070, 676703160, 676703176, 676703232, 676703246, 676703410, 676703412, 676703570, 676703704, 676703748, 676703790,
676703832, 676703844, 676703846, 676703854, 676703928, 676703960, 676704004, 676704022, 676704160, 676704334, 676704498, 676704504, 676704538, 676704544, 676704546, 676704654, 676704686, 676704860, 676704920, 676704954, 676704964, 676704970, 676705064, 676705076, 676705096,
676705098, 676705110, 676705116, 676705144, 676705156, 676705180, 676705198, 676705200, 676705304, 676705362, 676705374, 676705420, 676705434, 676705456, 676705468, 676705478, 676705532, 676705552, 676705638, 676705736, 676705786, 676705838, 676705964, 676705994, 676706064,
676706084, 676706158, 676706214, 676706228, 676706244, 676706250, 676706262, 676706312, 676706318, 676706324, 676706332, 676706334, 676706346, 676706366, 676706388, 676706412, 676706426, 676706432, 676706496, 676706502, 676706532, 676706602, 676706644, 676706662, 676706664,
676706732, 676706968, 676706970, 676706972, 676706986, 676706992, 676707082, 676707172, 676707210, 676707212, 676707294, 676707330, 676707430, 676707434, 676707442, 676707462, 676707488, 676707506, 676707526, 676707536, 676707572, 676707594, 676707596, 676707618, 676707722,
676707752, 676707766, 676707912, 676707952, 676707996, 676708056, 676708152, 676708154, 676708210, 676708258, 676708274, 676708290, 676708294, 676708334, 676708340, 676708422, 676708444, 676708468, 676708574, 676708622, 676708710, 676708746, 676708760, 676708776, 676708850,
676708976, 676709036, 676709080, 676709090, 676709132, 676709172, 676709250, 676709258, 676709272, 676709328, 676709378, 676709412, 676709472, 676709486, 676709510, 676709518, 676709590, 676709600, 676709604, 676709626, 676709656, 676709676, 676709738, 676709900, 676709948,
676710042, 676710050, 676710068, 676710072, 676710076, 676710420, 676710504, 676710514, 676710568, 676710584, 676710592, 676710608, 676710684, 676710686, 676710690, 676710702, 676710740, 676710786, 676710804, 676710856, 676710858, 676710960, 676711034, 676711056, 676711114,
676711196, 676711202, 676711216, 676711250, 676711284, 676711288, 676711324, 676711348, 676711420, 676711434, 676711474, 676711480, 676711484, 676711522, 676711524, 676711660, 676711702, 676711708, 676711766, 676711952, 676712084, 676712132, 676712192, 676712304, 676712330,
676712368, 676712382, 676712388, 676712390, 676712426, 676712458, 676712460, 676712500, 676712502, 676712548, 676712628, 676712670, 676712682, 676712696, 676712724, 676712728, 676712732, 676712760, 676712770, 676712782, 676712784, 676712796, 676712804, 676712808, 676712848,
676712934, 676713028, 676713076, 676713098, 676713100, 676713106, 676713128, 676713186, 676713226, 676713230, 676713282, 676713344, 676713382, 676713420, 676713448, 676713452, 676713462, 676713530, 676713556, 676713638, 676713646, 676713648, 676713698, 676713702, 676713704,
676713724, 676713728, 676713734, 676713736, 676713746, 676713758, 676713764, 676713802, 676713826, 676713842, 676713850, 676713948, 676713964, 676713966, 676714020, 676714078, 676714096, 676714114, 676714184, 676714192, 676714216, 676714218, 676714220, 676714240, 676714292,
676714380, 676714396, 676714452, 676714546, 676714664, 676714702, 676714706, 676714730, 676714732, 676714778, 676714782, 676714846, 676714926, 676714960, 676714974, 676714990, 676715016, 676715034, 676715046, 676715072, 676715092, 676715258, 676715288, 676715290, 676715300,
676715308, 676715318, 676715330, 676715354, 676715364, 676715370, 676715412, 676715420, 676715426, 676715430, 676715444, 676715532, 676715554, 676715570, 676715572, 676715610, 676715670, 676715676, 676715740, 676715754, 676715762, 676715798, 676715810, 676715858, 676715866,
676715868, 676715978, 676716014, 676716016, 676716036, 676716080, 676716096, 676716154, 676716226, 676716238, 676716272, 676716274, 676716280, 676716334, 676716344, 676716366, 676716402, 676716410, 676716436, 676716464, 676716486, 676716500, 676716504, 676716540, 676716546,
676716590, 676716602, 676716640, 676716650, 676716656, 676716658, 676716670, 676716674, 676716694, 676716706, 676716710, 676716720, 676716742, 676716818, 676716904, 676716950, 676716952, 676717068, 676717070, 676717102, 676717154, 676717234, 676717258, 676717262, 676717344,
676717350, 676717418, 676717434, 676717474, 676717498, 676717508, 676717524, 676717530, 676717570, 676717588, 676717608, 676717620, 676717710, 676717712, 676717730, 676717746, 676717802, 676717808, 676717834, 676717840, 676717858, 676717888, 676717892, 676717942, 676717966,
676717974, 676717978, 676718032, 676718042, 676718046, 676718080, 676718096, 676718126, 676718168, 676718178, 676718208, 676718232, 676718242, 676718262, 676718290, 676718316, 676718350, 676718362, 676718516, 676718530, 676718578, 676718614, 676718626, 676718642, 676718714,
676718754, 676718920, 676718922, 676718924, 676718970, 676718972, 676718976, 676719062, 676719080, 676719086, 676719098, 676719106, 676719112, 676719120, 676719228, 676719232, 676719252, 676719258, 676719346, 676719358, 676719374, 676719376, 676719406, 676719468, 676719494,
676719496, 676719510, 676719524, 676719526, 676719528, 676719594, 676719608, 676719686, 676719714, 676719718, 676719836, 676719904, 676719942, 676720004, 676720300, 676720346, 676720364, 676720366, 676720470, 676720488, 676720504, 676720524, 676720528, 676720590, 676720602,
676720604, 676720606, 676720616, 676720632, 676720636, 676720644, 676720676, 676720678, 676720686, 676720740, 676720798, 676720812, 676720818, 676720838, 676720844, 676720868, 676720888, 676720996, 676721044, 676721052, 676721098, 676721120, 676721166, 676721208, 676721240,
676721250, 676721278, 676721294, 676721360, 676721394, 676721404, 676721434, 676721440, 676721496, 676721526, 676721566, 676721586, 676721590, 676721592, 676721594, 676721612, 676721634, 676721674, 676721720, 676721802, 676721886, 676721888, 676721910, 676721924, 676721930,
676721934, 676721942, 676721946, 676721964, 676721986, 676722070, 676722094, 676722106, 676722314, 676722440, 676722452, 676722510, 676722588, 676722590, 676722614, 676722654, 676722700, 676722706, 676722716, 676722762, 676722808, 676722810, 676722830, 676722864, 676722930,
676722938, 676722944, 676722948, 676723022, 676723028, 676723036, 676723098, 676723134, 676723184, 676723188, 676723214, 676723226, 676723272, 676723318, 676723320, 676723328, 676723330, 676723338, 676723368, 676723382, 676723418, 676723426, 676723448, 676723452, 676723472,
676723482, 676723492, 676723496, 676723516, 676723518, 676723570, 676723656, 676723672, 676723826, 676723854, 676723962, 676723964, 676723966, 676724150, 676724174, 676724194, 676724218, 676724220, 676724316, 676724328, 676724402, 676724424, 676724436, 676724478, 676724480,
676724488, 676724498, 676724502, 676724510, 676724526, 676724568, 676724570, 676724578, 676724608, 676724610, 676724678, 676724696, 676724738, 676724784, 676724790, 676724820, 676724894, 676724982, 676725014, 676725092, 676725130, 676725158, 676725198, 676725202, 676725212,
676725228, 676725230, 676725238, 676725244, 676725246, 676725260, 676725262, 676725338, 676725342, 676725392, 676725394, 676725444, 676725454, 676725512, 676725572, 676725574, 676725580, 676725582, 676725708, 676725730, 676725744, 676725746, 676725792, 676725906, 676725908,
676725912, 676725976, 676726020, 676726034, 676726050, 676726056, 676726064, 676726068, 676726084, 676726098, 676726122, 676726134, 676726160, 676726178, 676726236, 676726242, 676726282, 676726292, 676726294, 676726302, 676726314, 676726362, 676726376, 676726380, 676726422,
676726496, 676726502, 676726522, 676726532, 676726608, 676726656, 676726668, 676726680, 676726682, 676726728, 676726730, 676726850, 676726884, 676726918, 676726944, 676726970, 676726972, 676726994, 676727022, 676727076, 676727102, 676727156, 676727158, 676727172, 676727184,
676727214, 676727220, 676727230, 676727240, 676727246, 676727250, 676727280, 676727294, 676727326, 676727344, 676727358, 676727360, 676727390, 676727398, 676727416, 676727478, 676727570, 676727584, 676727602, 676727620, 676727626, 676727632, 676727650, 676727656, 676727672,
676727914, 676727922, 676727942, 676727944, 676727950, 676727982, 676727992, 676728010, 676728112, 676728124, 676728156, 676728168, 676728180, 676728202, 676728226, 676728246, 676728256, 676728304, 676728340, 676728342, 676728350, 676728370, 676728392, 676728394, 676728422,
676728426, 676728430, 676728472, 676728498, 676728522, 676728538, 676728552, 676728556, 676728584, 676728586, 676728602, 676728604, 676728642, 676728650, 676728730, 676728754, 676728758, 676728760, 676728776, 676728790, 676728804, 676728832, 676728874, 676728908, 676728958,
676728990, 676729022, 676729036, 676729094, 676729098, 676729118, 676729158, 676729164, 676729212, 676729222, 676729242, 676729276, 676729368, 676729446, 676729452, 676729454, 676729486, 676729534, 676729578, 676729600, 676729634, 676729636, 676729682, 676729706, 676729726,
676729736, 676729802, 676729804, 676729886, 676729936, 676729938, 676729940, 676729950, 676730028, 676730040, 676730048, 676730054, 676730058, 676730074, 676730078, 676730082, 676730118, 676730156, 676730172, 676730214, 676730254, 676730346, 676730394, 676730418, 676730420,
676730436, 676730438, 676730496, 676730648, 676730686, 676730694, 676730738, 676730786, 676730814, 676730836, 676730954, 676730962, 676731044, 676731052, 676731054, 676731072, 676731074, 676731088, 676731096, 676731110, 676731138, 676731156, 676731160, 676731196, 676731252,
676731254, 676731296, 676731298, 676731316, 676731320, 676731390, 676731492, 676731652, 676731662, 676731668, 676731716, 676731722, 676731840, 676731898, 676731926, 676732016, 676732022, 676732184, 676732206, 676732244, 676732272, 676732292, 676732306, 676732366, 676732370,
676732408, 676732412, 676732470, 676732522, 676732524, 676732526, 676732538, 676732544, 676732578, 676732580, 676732592, 676732614, 676732616, 676732686, 676732696, 676732702, 676732724, 676732768, 676732776, 676732786, 676732790, 676732792, 676732818, 676732822, 676732830,
676732862, 676732880, 676732926, 676732982, 676732986, 676733012, 676733066, 676733112, 676733136, 676733140, 676733154, 676733158, 676733166, 676733208, 676733252, 676733256, 676733266, 676733296, 676733308, 676733388, 676733390, 676733398, 676733426, 676733446, 676733452,
676733454, 676733478, 676733484, 676733524, 676733596, 676733602, 676733608, 676733674, 676733690, 676733710, 676733820, 676733900, 676733948, 676733954, 676733990, 676734066, 676734086, 676734102, 676734140, 676734166, 676734174, 676734218, 676734274, 676734290, 676734330,
676734386, 676734400, 676734526, 676734532, 676734602, 676734606, 676734636, 676734676, 676734702, 676734714, 676734736, 676734830, 676734848, 676734856, 676734866, 676734886, 676734944, 676734950, 676734976, 676734978, 676735002, 676735006, 676735012, 676735014, 676735018,
676735028, 676735066, 676735072, 676735098, 676735138, 676735156, 676735158, 676735192, 676735210, 676735282, 676735296, 676735302, 676735470, 676735480, 676735488, 676735490, 676735516, 676735538, 676735546, 676735558, 676735566, 676735576, 676735584, 676735608, 676735636,
676735666, 676735682, 676735684, 676735686, 676735728, 676735738, 676735740, 676735742, 676735830, 676735868, 676735900, 676735920, 676735924, 676735932, 676735978, 676735980, 676735992, 676736000, 676736156, 676736158, 676736174, 676736192, 676736242, 676736328, 676736370,
676736462, 676736470, 676736502, 676736548, 676736552, 676736570, 676736632, 676736710, 676736724, 676736872, 676736924, 676736960, 676736990, 676737008, 676737042, 676737052, 676737054, 676737094, 676737126, 676737176, 676737200, 676737202, 676737244, 676737304, 676737330,
676737350, 676737364, 676737376, 676737382, 676737418, 676737448, 676737468, 676737474, 676737548, 676737556, 676737590, 676737594, 676737604, 676737606, 676737640, 676737682, 676737686, 676737720, 676737734, 676737740, 676737788, 676737796, 676737798, 676737824, 676737908,
676737944, 676737976, 676737998, 676738032, 676738048, 676738060, 676738118, 676738132, 676738182, 676738240, 676738244, 676738282, 676738324, 676738380, 676738440, 676738464, 676738484, 676738496, 676738540, 676738550, 676738564, 676738716, 676738744, 676738828, 676738852,
676738880, 676738884, 676738898, 676738902, 676738908, 676738914, 676739014, 676739064, 676739120, 676739220, 676739250, 676739394, 676739400, 676739482, 676739540, 676739542, 676739582, 676739588, 676739622, 676739630, 676739650, 676739668, 676739672, 676739678, 676739684,
676739732, 676739742, 676739784, 676739796, 676739798, 676739834, 676739864, 676739866, 676739870, 676739892, 676739920, 676740036, 676740068, 676740072, 676740074, 676740092, 676740124, 676740128, 676740152, 676740164, 676740184, 676740256, 676740284, 676740444, 676740446,
676740476, 676740486, 676740560, 676740570, 676740574, 676740582, 676740660, 676740716, 676740818, 676740860, 676740906, 676740970, 676741052, 676741088, 676741096, 676741162, 676741196, 676741268, 676741298, 676741334, 676741354, 676741384, 676741386, 676741414, 676741424,
676741446, 676741456, 676741528, 676741590, 676741602, 676741766, 676741784, 676741792, 676741876, 676741878, 676741896, 676741910, 676741942, 676741962, 676742034, 676742040, 676742050, 676742072, 676742106, 676742134, 676742162, 676742208, 676742214, 676742280, 676742288,
676742296, 676742366, 676742372, 676742414, 676742444, 676742464, 676742466, 676742476, 676742480, 676742490, 676742514, 676742552, 676742626, 676742652, 676742758, 676742776, 676742784, 676742796, 676742814, 676742816, 676742832, 676742858, 676742860, 676742908, 676742932,
676742938, 676742988, 676743002, 676743010, 676743040, 676743056, 676743086, 676743108, 676743118, 676743144, 676743180, 676743256, 676743258, 676743290, 676743332, 676743356, 676743380, 676743438, 676743468, 676743470, 676743472, 676743486, 676743506, 676743556, 676743558,
676743562, 676743564, 676743568, 676743572, 676743612, 676743626, 676743628, 676743680, 676743694, 676743716, 676743746, 676743778, 676743788, 676743846, 676743876, 676743882, 676743888, 676743896, 676743924, 676743964, 676744032, 676744098, 676744110, 676744154, 676744186,
676744236, 676744254, 676744280, 676744284, 676744318, 676744320, 676744348, 676744444, 676744526, 676744550, 676744570, 676744584, 676744590, 676744614, 676744632, 676744642, 676744668, 676744670, 676744672, 676744688, 676744696, 676744722, 676744742, 676744778, 676744814,
676744838, 676744840, 676744842, 676744850, 676744852, 676744858, 676744866, 676744876, 676744880, 676744896, 676744898, 676745042, 676745080, 676745096, 676745100, 676745110, 676745114, 676745154, 676745232, 676745274, 676745290, 676745292, 676745308, 676745344, 676745418,
676745448, 676745500, 676745540, 676745544, 676745546, 676745626, 676745662, 676745692, 676745694, 676745696, 676745712, 676745714, 676745794, 676745808, 676745832, 676745868, 676745876, 676745926, 676745936, 676745964, 676745974, 676746008, 676746052, 676746062, 676746096,
676746122, 676746134, 676746144, 676746150, 676746180, 676746222, 676746408, 676746422, 676746428, 676746430, 676746432, 676746466, 676746510, 676746532, 676746574, 676746606, 676746690, 676746722, 676746738, 676746748, 676746756, 676746764, 676746774, 676746828, 676746856

Regulon: 676793418 targets
